A KEGG organism pathway
Organism: Desulfobacter hydrogenophilus (Prokaryotes > Bacteria > Thermodesulfobacteriota > Desulfobacter)
Derived from the reference map by orthology, which does not show that the pathway is active here.
Only part of this genome's gene assignments is listed here.

[Reaction sequence 1]
1) UDP-N-acetyl-alpha-D-glucosamine => UDP-N-acetyl-2-amino-2-deoxy-D-glucuronate. UDP-N-acetyl-alpha-D-glucosamine + 2 NAD+ + H2O <=> UDP-N-acetyl-2-amino-2-deoxy-D-glucuronate + 2 NADH + 2 H+ (R00421, EC 1.1.1.136). Catalysed by UDP-N-acetyl-D-glucosamine/UDP-N-acetyl-D-galactosamine dehydrogenase: EYB58_12950.
2) UDP-N-acetyl-2-amino-2-deoxy-D-glucuronate => UDP-2-acetamido-2-deoxy-alpha-D-ribo-hex-3-uluronate. UDP-N-acetyl-2-amino-2-deoxy-D-glucuronate + NAD+ <=> UDP-2-acetamido-2-deoxy-alpha-D-ribo-hex-3-uluronate + NADH + H+ (R10140, EC 1.1.1.335). Catalysed by UDP-N-acetyl-2-amino-2-deoxyglucuronate dehydrogenase: EYB58_14795.
3) UDP-2-acetamido-2-deoxy-alpha-D-ribo-hex-3-uluronate => UDP-2-acetamido-3-amino-2,3-dideoxy-alpha-D-glucuronate. UDP-2-acetamido-2-deoxy-alpha-D-ribo-hex-3-uluronate + L-Glutamate <=> UDP-2-acetamido-3-amino-2,3-dideoxy-alpha-D-glucuronate + 2-Oxoglutarate (R10141, EC 2.6.1.98). Catalysed by UDP-2-acetamido-2-deoxy-ribo-hexuluronate aminotransferase: EYB58_14785.
4) UDP-2-acetamido-3-amino-2,3-dideoxy-alpha-D-glucuronate => UDP-2,3-diacetamido-2,3-dideoxy-alpha-D-glucuronate. Acetyl-CoA + UDP-2-acetamido-3-amino-2,3-dideoxy-alpha-D-glucuronate <=> CoA + UDP-2,3-diacetamido-2,3-dideoxy-alpha-D-glucuronate (R10100, EC 2.3.1.201). Catalysed by UDP-2-acetamido-3-amino-2,3-dideoxy-glucuronate N-acetyltransferase: EYB58_14790.
5) UDP-2,3-diacetamido-2,3-dideoxy-alpha-D-glucuronate <=> UDP-2,3-diacetamido-2,3-dideoxy-alpha-D-mannuronate (R09600, EC 5.1.3.23). Catalysed by UDP-GlcNAc3NAcA epimerase: EYB58_14860.

[Reaction sequence 2]
1) D-Ribulose 5-phosphate <=> D-Arabinose 5-phosphate. D-Arabinose 5-phosphate <=> D-Ribulose 5-phosphate (R01530, EC 5.3.1.13). Catalysed by arabinose-5-phosphate isomerase: EYB58_22420.
2) D-Arabinose 5-phosphate => 3-Deoxy-D-manno-octulosonate 8-phosphate. 3-Deoxy-D-manno-octulosonate 8-phosphate + Orthophosphate <=> Phosphoenolpyruvate + D-Arabinose 5-phosphate + H2O (R03254, EC 2.5.1.55). Catalysed by 2-dehydro-3-deoxyphosphooctonate aldolase (KDO 8-P synthase): EYB58_11380.
3) 3-Deoxy-D-manno-octulosonate 8-phosphate => 3-Deoxy-D-manno-octulosonate. 3-Deoxy-D-manno-octulosonate 8-phosphate + H2O <=> 3-Deoxy-D-manno-octulosonate + Orthophosphate (R03350, EC 3.1.3.45). Catalysed by 3-deoxy-D-manno-octulosonate 8-phosphate phosphatase (KDO 8-P phosphatase): EYB58_11375.
4) 3-Deoxy-D-manno-octulosonate => CMP-3-deoxy-D-manno-octulosonate. CTP + 3-Deoxy-D-manno-octulosonate <=> Diphosphate + CMP-3-deoxy-D-manno-octulosonate (R03351, EC 2.7.7.38). Catalysed by 3-deoxy-manno-octulosonate cytidylyltransferase (CMP-KDO synthetase): kdsB (EYB58_21950).

[Reaction sequence 3]
1) D-Glucose 1-phosphate => dTDP-glucose. dTTP + D-Glucose 1-phosphate <=> Diphosphate + dTDP-glucose (R02328, EC 2.7.7.24). Catalysed by glucose-1-phosphate thymidylyltransferase: rfbA (EYB58_14960), rfbA (EYB58_20350).
2) dTDP-glucose => dTDP-4-oxo-6-deoxy-D-glucose. dTDP-glucose <=> dTDP-4-oxo-6-deoxy-D-glucose + H2O (R06513, EC 4.2.1.46). Catalysed by dTDP-glucose 4,6-dehydratase: rfbB (EYB58_14965), rfbB (EYB58_20335).
3) dTDP-4-oxo-6-deoxy-D-glucose <=> dTDP-4-dehydro-beta-L-rhamnose (R06514, EC 5.1.3.13). Catalysed by dTDP-4-dehydrorhamnose 3,5-epimerase: rfbC (EYB58_20345).
4) dTDP-4-dehydro-beta-L-rhamnose => dTDP-L-rhamnose. dTDP-L-rhamnose + NADP+ <=> dTDP-4-dehydro-beta-L-rhamnose + NADPH + H+ (R02777, EC 1.1.1.133). Catalysed by dTDP-4-dehydrorhamnose reductase: rfbD (EYB58_20340).

[Reaction sequence 4]
1) UDP-N-acetyl-alpha-D-glucosamine => UDP-N-acetyl-2-amino-2-deoxy-D-glucuronate. Reaction R00421 (EYB58_12950), as in step 1 of reaction sequence 1.
2) UDP-N-acetyl-2-amino-2-deoxy-D-glucuronate <=> UDP-N-acetyl-D-galactosaminuronic acid (R08706, EC 5.1.3.45). Catalysed by UDP-N-acetylglucosamine/UDP-N-acetyl-alpha-D-glucosaminouronate 4-epimerase: EYB58_13000.
3) From the substrate of step 1: UDP-N-acetyl-alpha-D-glucosamine <=> UDP-N-acetyl-D-galactosamine (R00418, EC 5.1.3.7). Catalysed by UDP-N-acetylglucosamine/UDP-N-acetyl-alpha-D-glucosaminouronate 4-epimerase: EYB58_13000.
4) UDP-N-acetyl-D-galactosamine => UDP-N-acetyl-D-galactosaminuronic acid. UDP-N-acetyl-D-galactosamine + 2 NAD+ + H2O <=> UDP-N-acetyl-D-galactosaminuronic acid + 2 NADH + 2 H+ (R06894, EC 1.1.1.-). Catalysed by UDP-N-acetyl-D-glucosamine/UDP-N-acetyl-D-galactosamine dehydrogenase: EYB58_12950.

[Reaction sequence 5]
1) GDP-mannose => GDP-4-dehydro-6-deoxy-D-mannose. GDP-mannose <=> GDP-4-dehydro-6-deoxy-D-mannose + H2O (R00888, EC 4.2.1.47). Catalysed by GDPmannose 4,6-dehydratase: gmd (EYB58_20410).
2) GDP-4-dehydro-6-deoxy-D-mannose => GDP-L-fucose. GDP-L-fucose + NADP+ <=> GDP-4-dehydro-6-deoxy-D-mannose + NADPH + H+ (R05692, EC 1.1.1.271). Catalysed by GDP-L-fucose synthase: EYB58_20405.

[Reaction sequence 6 (genes listed for only part of it)]
1) Sedoheptulose 7-phosphate <=> D-glycero-beta-D-manno-Heptose 7-phosphate (R05645, EC 5.3.1.28). Catalysed by D-sedoheptulose 7-phosphate isomerase: EYB58_09300.
2) D-glycero-beta-D-manno-Heptose 7-phosphate => D-glycero-beta-D-manno-Heptose 1,7-bisphosphate. ATP + D-glycero-beta-D-manno-Heptose 7-phosphate <=> ADP + D-glycero-beta-D-manno-Heptose 1,7-bisphosphate (R05646, EC 2.7.1.167). Catalysed by D-beta-D-heptose 7-phosphate kinase / D-beta-D-heptose 1-phosphate adenosyltransferase: rfaE1 (EYB58_15235).
3) D-glycero-beta-D-manno-Heptose 1,7-bisphosphate => D-glycero-beta-D-manno-Heptose 1-phosphate. D-glycero-beta-D-manno-Heptose 1,7-bisphosphate + H2O <=> D-glycero-beta-D-manno-Heptose 1-phosphate + Orthophosphate (R05647, EC 3.1.3.82). Catalysed by D-glycero-D-manno-heptose 1,7-bisphosphate phosphatase: gmhB (EYB58_04465).
4) D-glycero-beta-D-manno-Heptose 1-phosphate => ADP-D-glycero-beta-D-manno-heptose. ATP + D-glycero-beta-D-manno-Heptose 1-phosphate <=> Diphosphate + ADP-D-glycero-beta-D-manno-heptose (R05644, EC 2.7.7.70). Catalysed by D-beta-D-heptose 7-phosphate kinase / D-beta-D-heptose 1-phosphate adenosyltransferase: rfaE1; D-glycero-beta-D-manno-heptose 1-phosphate adenylyltransferase: rfaE2 (EYB58_14440).
5) ADP-D-glycero-beta-D-manno-heptose => ADP-L-glycero-beta-D-manno-heptose. Reaction R05176.

[Reaction sequence 7 (genes listed for only part of it)]
1) Sedoheptulose 7-phosphate <=> D-glycero-alpha-D-manno-Heptose 7-phosphate (R09769, EC 5.3.1.28). Catalysed by D-sedoheptulose 7-phosphate isomerase: EYB58_09300.
2) D-glycero-alpha-D-manno-Heptose 7-phosphate => D-glycero-alpha-D-manno-Heptose 1,7-bisphosphate. Reaction R09770.
3) D-glycero-alpha-D-manno-Heptose 1,7-bisphosphate => D-glycero-alpha-D-manno-Heptose 1-phosphate. D-glycero-alpha-D-manno-Heptose 1,7-bisphosphate + H2O <=> D-glycero-alpha-D-manno-Heptose 1-phosphate + Orthophosphate (R09771, EC 3.1.3.83). Catalysed by D-glycero-D-manno-heptose 1,7-bisphosphate phosphatase: gmhB.
4) D-glycero-alpha-D-manno-Heptose 1-phosphate => GDP-D-glycero-alpha-D-manno-heptose. Reaction R09772.

[Further reactions]
* UDP-N-acetyl-alpha-D-glucosamine => UDP-2-acetamido-2,6-dideoxy-beta-L-arabino-hexos-4-ulose. UDP-N-acetyl-alpha-D-glucosamine <=> UDP-2-acetamido-2,6-dideoxy-beta-L-arabino-hexos-4-ulose + H2O (R09697, EC 4.2.1.115). Catalysed by UDP-N-acetylglucosamine 4,6-dehydratase: pseB (EYB58_13485).
* UDP-glucose => UDP-glucuronate. UDP-glucose + H2O + 2 NAD+ <=> UDP-glucuronate + 2 NADH + 2 H+ (R00286, EC 1.1.1.22). Catalysed by UDPglucose 6-dehydrogenase: EYB58_00170.
* Pseudaminic acid => CMP-pseudaminic acid. Pseudaminic acid + CTP <=> CMP-pseudaminic acid + Diphosphate (R09843, EC 2.7.7.81). Catalysed by pseudaminic acid cytidylyltransferase: pseF (EYB58_13495).
* UDP-N-acetyl-alpha-D-glucosamine <=> UDP-N-acetyl-D-mannosamine (R00420, EC 5.1.3.14). Catalysed by UDP-N-acetylglucosamine 2-epimerase (non-hydrolysing): EYB58_12945.
* D-Mannose 1-phosphate <=> GDP-mannose. GTP + D-Mannose 1-phosphate <=> Diphosphate + GDP-mannose (R00885, EC 2.7.7.13). Catalysed by mannose-1-phosphate guanylyltransferase: EYB58_14615.
* D-Glucose 1-phosphate <=> UDP-glucose. UTP + D-Glucose 1-phosphate <=> Diphosphate + UDP-glucose (R00289, EC 2.7.7.9). Catalysed by UTP--glucose-1-phosphate uridylyltransferase: galU (EYB58_10360).
* N-Acetyl-alpha-D-glucosamine 1-phosphate => UDP-N-acetyl-alpha-D-glucosamine. UTP + N-Acetyl-alpha-D-glucosamine 1-phosphate <=> Diphosphate + UDP-N-acetyl-alpha-D-glucosamine (R00416, EC 2.7.7.23). Catalysed by UDP-N-acetylglucosamine pyrophosphorylase: EYB58_22055.

Name of this pathway: O-Antigen nucleotide sugar biosynthesis - Desulfobacter hydrogenophilus
KEGG pathway dhg00541
Class: Metabolism > Glycan biosynthesis and metabolism

[Modules complete in this genome]
* CMP-KDO biosynthesis, ribulose-5P => CMP-KDO (M00063)
* dTDP-L-Rha biosynthesis, Glc-1P => dTDP-L-Rha (M00793)
* GDP-L-Fuc biosynthesis, GDP-Man => GDP-L-Fuc (M01016)
* UDP-GalNAcA biosynthesis, UDP-GlcNAc => UDP-GalNAcA (M01036)
* UDP-ManNAc3NAcA biosynthesis, UDP-GlcNAc => UDP-ManNAc3NAcA (M01035)
